L-histidine degradation into L-glutamate in Gemmatirosa kalamazoonensis

Class: Amino-acid degradation. Proteins placed by automatic annotation (unreviewed entries).

Sub-pathway: N-formimidoyl-L-glutamate from L-histidine
Step 1 of 3: histidine ammonia-lyase (EC 4.3.1.3). Genes: hutH (J421_3546, W0RNP9)
  L-histidine = trans-urocanate + NH4(+) [RHEA:21232]
Step 2 of 3: urocanate hydratase (EC 4.2.1.49). Genes: hutU (J421_3545, W0RKW3)
  4-imidazolone-5-propanoate = trans-urocanate + H2O [RHEA:13101]

Not placed at a step:
Other members. Genes: J421_2797 (W0RGV7)
